A KEGG organism pathway
Organism: Limnobacter thiooxidans (Prokaryotes > Bacteria > Betaproteobacteria > Limnobacter)
Derived from the reference map by orthology, which does not show that the pathway is active here.

## Reaction sequence 1
1. D-Fructose 6-phosphate + D-Glyceraldehyde 3-phosphate <=> D-Erythrose 4-phosphate + D-Xylulose 5-phosphate (R01067, EC 2.2.1.1). Catalysed by transketolase: RGQ30_02400, RGQ30_02410, tkt (RGQ30_07240).
2. D-Erythrose 4-phosphate + D-Fructose 6-phosphate <=> Sedoheptulose 7-phosphate + D-Glyceraldehyde 3-phosphate. Sedoheptulose 7-phosphate + D-Glyceraldehyde 3-phosphate <=> D-Erythrose 4-phosphate + D-Fructose 6-phosphate (R08575, EC 2.2.1.2). Catalysed by transaldolase: tal (RGQ30_24470).
3. Sedoheptulose 7-phosphate + D-Glyceraldehyde 3-phosphate <=> D-Ribose 5-phosphate + D-Xylulose 5-phosphate (R01641, EC 2.2.1.1). Catalysed by transketolase: RGQ30_02400, RGQ30_02410, tkt.
4. D-Xylulose 5-phosphate <=> D-Ribulose 5-phosphate. D-Ribulose 5-phosphate <=> D-Xylulose 5-phosphate (R01529, EC 5.1.3.1). Catalysed by ribulose-phosphate 3-epimerase: rpe (RGQ30_04480).
5. D-Ribulose 5-phosphate <=> D-Ribose 5-phosphate. D-Ribose 5-phosphate <=> D-Ribulose 5-phosphate (R01056, EC 5.3.1.6). Catalysed by ribose 5-phosphate isomerase A: rpiA (RGQ30_13500).

## Reaction sequence 2 (genes listed for only part of it)
1. beta-D-Glucose 6-phosphate => D-Glucono-1,5-lactone 6-phosphate. beta-D-Glucose 6-phosphate + NADP+ <=> D-Glucono-1,5-lactone 6-phosphate + NADPH + H+ (R02736, EC 1.1.1.363, 1.1.1.49). Catalysed by glucose-6-phosphate 1-dehydrogenase: zwf (RGQ30_00660). Alternatively: beta-D-Glucose 6-phosphate + NAD+ <=> D-Glucono-1,5-lactone 6-phosphate + NADH + H+ (R10907, EC 1.1.1.363). Catalysed by glucose-6-phosphate 1-dehydrogenase: zwf.
2. D-Glucono-1,5-lactone 6-phosphate => 6-Phospho-D-gluconate. Reaction R02035. No gene is listed for this step.
3. 6-Phospho-D-gluconate => D-Ribulose 5-phosphate. Reaction R01528 or R10221. No gene is listed for this step.
4. D-Ribulose 5-phosphate <=> D-Xylulose 5-phosphate. Reaction R01529 (rpe), as in step 4 of reaction sequence 1.
5. From the product of step 3: D-Ribulose 5-phosphate <=> D-Ribose 5-phosphate. Reaction R01056 (rpiA), as in step 5 of reaction sequence 1.
6. D-Ribose 5-phosphate + D-Xylulose 5-phosphate <=> Sedoheptulose 7-phosphate + D-Glyceraldehyde 3-phosphate. Reaction R01641 (RGQ30_02400, RGQ30_02410, tkt), as in step 3 of reaction sequence 1.
7. Sedoheptulose 7-phosphate + D-Glyceraldehyde 3-phosphate <=> D-Erythrose 4-phosphate + D-Fructose 6-phosphate. Reaction R08575 (tal), as in step 2 of reaction sequence 1.
8. D-Erythrose 4-phosphate + D-Xylulose 5-phosphate <=> D-Fructose 6-phosphate + D-Glyceraldehyde 3-phosphate. Reaction R01067 (RGQ30_02400, RGQ30_02410, tkt), as in step 1 of reaction sequence 1.
9. D-Fructose 6-phosphate <=> alpha-D-Glucose 6-phosphate. alpha-D-Glucose 6-phosphate <=> D-Fructose 6-phosphate (R13199, EC 5.3.1.9). Catalysed by glucose-6-phosphate isomerase: pgi (RGQ30_23150).
10. alpha-D-Glucose 6-phosphate <=> beta-D-Glucose 6-phosphate (R02739, EC 5.3.1.9). Catalysed by glucose-6-phosphate isomerase: pgi.

## Reaction sequence 3 (genes listed for only part of it)
1. beta-D-Glucose 6-phosphate => D-Glucono-1,5-lactone 6-phosphate. Reaction R02736 (zwf), as in step 1 of reaction sequence 2.
2. D-Glucono-1,5-lactone 6-phosphate => 6-Phospho-D-gluconate. Reaction R02035. No gene is listed for this step.
3. 6-Phospho-D-gluconate => 2-Dehydro-3-deoxy-6-phospho-D-gluconate. 6-Phospho-D-gluconate <=> 2-Dehydro-3-deoxy-6-phospho-D-gluconate + H2O (R02036, EC 4.2.1.12). Catalysed by phosphogluconate dehydratase: edd (RGQ30_00650).
4. 2-Dehydro-3-deoxy-6-phospho-D-gluconate <=> D-Glyceraldehyde 3-phosphate + Pyruvate (R05605, EC 4.1.2.14). Catalysed by 2-dehydro-3-deoxyphosphogluconate aldolase / (4S)-4-hydroxy-2-oxoglutarate aldolase: RGQ30_00640.

## Further reactions
D-Fructose 1,6-bisphosphate <=> D-Glyceraldehyde 3-phosphate. D-Fructose 1,6-bisphosphate <=> Glycerone phosphate + D-Glyceraldehyde 3-phosphate (R01068, EC 4.1.2.13). Catalysed by fructose-bisphosphate aldolase, class II: fba (RGQ30_07300).
D-Ribose 5-phosphate <=> 5-Phospho-alpha-D-ribose 1-diphosphate. ATP + D-Ribose 5-phosphate <=> AMP + 5-Phospho-alpha-D-ribose 1-diphosphate (R01049, EC 2.7.6.1). Catalysed by ribose-phosphate pyrophosphokinase: RGQ30_03200.
D-Glyceraldehyde => D-Glycerate. D-Glyceraldehyde + H2O + Oxidized ferredoxin <=> D-Glycerate + H+ + Reduced ferredoxin (R08571, EC 1.2.7.5). Catalysed by aldehyde:ferredoxin oxidoreductase: RGQ30_09330.
D-Fructose 1,6-bisphosphate => D-Fructose 6-phosphate. D-Fructose 1,6-bisphosphate + H2O <=> D-Fructose 6-phosphate + Orthophosphate (R00762, EC 3.1.3.11). Catalysed by fructose-1,6-bisphosphatase I: RGQ30_07780.
alpha-D-Glucose 6-phosphate <=> beta-D-Fructose 6-phosphate (R02740, EC 5.3.1.9). Catalysed by glucose-6-phosphate isomerase: pgi.
D-Glycerate => 2-Phospho-D-glycerate. D-Glycerate + ATP <=> 2-Phospho-D-glycerate + ADP (R08572, EC 2.7.1.165). Catalysed by glycerate 2-kinase: RGQ30_04650.
alpha-D-Ribose 1-phosphate <=> D-Ribose 5-phosphate (R01057, EC 5.4.2.2). Catalysed by phosphomannomutase / phosphoglucomutase: RGQ30_25880.

The pathway described above: Pentose phosphate pathway - Limnobacter thiooxidans
KEGG pathway lto00030
Class: Metabolism > Carbohydrate metabolism

## Modules complete in this genome
PRPP biosynthesis, ribose-5P => PRPP (M00005)
Pentose phosphate pathway, non-oxidative phase, fructose-6P => ribose-5P (M00007)
